One subsystem of kmar (Kluyveromyces_marxianus-GEM), a genome-scale metabolic model of Kluyveromyces marxianus: 13 reactions and 17 genes.

1. R03875 C3 (Proteinlysine+S-Adenosyl-L-methionine<=>ProteinN6-methyl-L-lysine+S-Adenosyl-L-homocysteine)
   Protein lysine + S-Adenosyl-L-methionine <=> S-Adenosyl-L-homocysteine + Protein N6-methyl-L-lysine  (cytoplasm)
   Genes: COBRAProtein224 or COBRAProtein499 or COBRAProtein642 or COBRAProtein60 or COBRAProtein87 or COBRAProtein360 or COBRAProtein859

2. R04866 C3 (S-Adenosyl-L-methionine+ProteinN6-methyl-L-lysine<=>S-Adenosyl-L-homocysteine+ProteinN6,N6-dimethyl-L-lysine)
   Protein N6-methyl-L-lysine + S-Adenosyl-L-methionine <=> S-Adenosyl-L-homocysteine + Protein N6,N6-dimethyl-L-lysine  (cytoplasm)
   Genes: COBRAProtein224 or COBRAProtein499 or COBRAProtein642 or COBRAProtein60 or COBRAProtein87 or COBRAProtein360 or COBRAProtein859

3. R01940 C4 (2-Oxoadipate+EnzymeN6-(lipoyl)lysine=>[Dihydrolipoyllysine-residuesuccinyltransferase]S-glutaryldihydrolipoyllysine+CO2)
   Enzyme N6-(lipoyl)lysine + 2-Oxoadipate => CO2 + [Dihydrolipoyllysine-residue succinyltransferase] S-glutaryldihydrolipoyllysine  (mitochondrion)
   Genes: COBRAProtein699

4. R02571 C4 (Glutaryl-CoA+EnzymeN6-(dihydrolipoyl)lysine<=>CoA+[Dihydrolipoyllysine-residuesuccinyltransferase]S-glutaryldihydrolipoyllysine)
   Enzyme N6-(dihydrolipoyl)lysine + Glutaryl-CoA <=> CoA + [Dihydrolipoyllysine-residue succinyltransferase] S-glutaryldihydrolipoyllysine  (mitochondrion)
   Genes: COBRAProtein589

5. R01975 C3 ((S)-3-Hydroxybutanoyl-CoA+NAD+<=>Acetoacetyl-CoA+NADH+H+)
   NAD+ + (S)-3-Hydroxybutanoyl-CoA <=> NADH + H+ + Acetoacetyl-CoA  (cytoplasm)
   Genes: COBRAProtein763 or COBRAProtein348

6. R00238 C3 (2Acetyl-CoA<=>CoA+Acetoacetyl-CoA)
   2 Acetyl-CoA <=> CoA + Acetoacetyl-CoA  (cytoplasm)
   Genes: COBRAProtein663

7. R00715 C3 (N6-(L-1,3-Dicarboxypropyl)-L-lysine+NAD++H2O<=>L-Lysine+2-Oxoglutarate+NADH+H+)
   NAD+ + H2O + N6-(L-1,3-Dicarboxypropyl)-L-lysine <=> NADH + H+ + 2-Oxoglutarate + L-Lysine  (cytoplasm)
   Genes: COBRAProtein468

8. R01939 C3 (L-2-Aminoadipate+2-Oxoglutarate<=>2-Oxoadipate+L-Glutamate)
   2-Oxoglutarate + L-2-Aminoadipate <=> L-Glutamate + 2-Oxoadipate  (cytoplasm)
   Genes: COBRAProtein222

9. R02315 C3 (N6-(L-1,3-Dicarboxypropyl)-L-lysine+NADP++H2O<=>L-Glutamate+L-2-Aminoadipate6-semialdehyde+NADPH+H+)
   H2O + NADP+ + N6-(L-1,3-Dicarboxypropyl)-L-lysine <=> H+ + L-Glutamate + L-2-Aminoadipate 6-semialdehyde + NADPH  (cytoplasm)
   Genes: COBRAProtein406

10. R03102 C3 (L-2-Aminoadipate6-semialdehyde+NAD++H2O<=>L-2-Aminoadipate+NADH+H+)
   NAD+ + H2O + L-2-Aminoadipate 6-semialdehyde <=> NADH + H+ + L-2-Aminoadipate  (cytoplasm)
   Genes: COBRAProtein818

11. R03103 C3 (L-2-Aminoadipate6-semialdehyde+NADP++H2O<=>L-2-Aminoadipate+NADPH+H+)
   H2O + L-2-Aminoadipate 6-semialdehyde + NADP+ <=> H+ + NADPH + L-2-Aminoadipate  (cytoplasm)
   Genes: COBRAProtein818

12. R03451 C3 (N6,N6,N6-Trimethyl-L-lysine+2-Oxoglutarate+Oxygen=>3-Hydroxy-N6,N6,N6-trimethyl-L-lysine+Succinate+CO2)
   Oxygen + 2-Oxoglutarate + N6,N6,N6-Trimethyl-L-lysine => Succinate + CO2 + 3-Hydroxy-N6,N6,N6-trimethyl-L-lysine  (cytoplasm)
   Genes: COBRAProtein849

13. R03026 C3 ((S)-3-Hydroxybutanoyl-CoA<=>Crotonoyl-CoA+H2O)
   (S)-3-Hydroxybutanoyl-CoA <=> Crotonoyl-CoA + H2O  (cytoplasm)
   Genes: COBRAProtein763

Genes: COBRAProtein224, COBRAProtein499, COBRAProtein642, COBRAProtein60, COBRAProtein87, COBRAProtein360, COBRAProtein859, COBRAProtein699, COBRAProtein589, COBRAProtein818, COBRAProtein763, COBRAProtein348, COBRAProtein222, COBRAProtein468, COBRAProtein849, COBRAProtein663, COBRAProtein406

Subsystem: Lysine degradation